Glycerol degradation via glycerol kinase pathway in Advenella incenata

Class: Polyol metabolism. Proteins placed by automatic annotation (unreviewed entries).

Sub-pathway: sn-glycerol 3-phosphate from glycerol
Step 1 of 1: glycerol kinase (EC 2.7.1.30). Genes: glpK (EV681_0122, A0A4Q7VPI8), glpK (EV681_0630, A0A4Q7VQV9)
  glycerol + ATP = sn-glycerol 3-phosphate + ADP + H(+) [RHEA:21644]
